Ubiquinone and other terpenoid-quinone biosynthesis in unclassified Holdemanella (metagenomic species pangenome msp_0981)
Subsystem of Gut microbiome atlas model msp_0981, a genome-scale metabolic model of unclassified Holdemanella (metagenomic species pangenome msp_0981). It holds 4 reactions.
The model file names no subsystems; reactions are grouped by the subsystem or pathway that their identifiers have in BiGG, VMH, KEGG or MetaCyc, so a group may be only a fragment of its pathway.

reaction | equation | compartment | EC | gene rule | PMID
rxn00527: L-Tyrosine:2-oxoglutarate aminotransferase | 2-Oxoglutarate + L-Tyrosine <=> L-Glutamate + p-hydroxyphenylpyruvate | cytosol | 2.6.1.1, 2.6.1.1, 2.6.1.9, 2.6.1.5, 2.6.1.57, 2.6.1.9 | - | -
rxn03397 | S-Adenosyl-L-methionine + 2-Octaprenyl-6-methoxy-1,4-benzoquinone => S-Adenosyl-homocysteine + H+ + 2-Octaprenyl-3-methyl-6-methoxy-1,4-benzoquinone | cytosol | 2.1.1.- | - | -
rxn04674 | S-Adenosyl-L-methionine + Demethylphylloquinone => S-Adenosyl-homocysteine + H+ + Vitamin K1 | cytosol | 2.1.1.- | - | -
rxn06831: s-adenosylmethione:2-demethylmenaquinol methyltransferase | S-Adenosyl-L-methionine + H+ + 2dmmq7 => S-Adenosyl-homocysteine + mql7 | cytosol | 2.1.1.- | - | -